Ribosome 50S subunit in Cenarchaeum symbiosum A

Genome GCA_000200715.1 (Nitrososphaerota); 17 of 33 orthologous groups present.

- RplA, Ribosomal protein L1 (COG0081): CENSYa_1251 (ABK77874.1, 215 aa)
- RplB, Ribosomal protein L2 (COG0090): CENSYa_1970 (ABK78576.1, 243 aa)
- RplC, Ribosomal protein L3 (COG0087): CENSYa_0858 (ABK77491.1, 328 aa)
- RplD, Ribosomal protein L4 (COG0088): CENSYa_0859 (ABK77492.1, 271 aa)
- RplE, Ribosomal protein L5 (COG0094): CENSYa_0870 (ABK77503.1, 169 aa)
- RplF, Ribosomal protein L6P/L9E (COG0097): CENSYa_0873 (ABK77506.1, 165 aa)
- RplJ, Ribosomal protein L10 (COG0244): CENSYa_1250 (ABK77873.1, 274 aa)
- RplK, Ribosomal protein L11 (COG0080): CENSYa_0344 (ABK76980.1, 160 aa)
- RplM, Ribosomal protein L13 (COG0102): CENSYa_1490 (ABK78112.1, 139 aa)
- RplN, Ribosomal protein L14 (COG0093): CENSYa_0867 (ABK77500.1, 144 aa)
- RplO, Ribosomal protein L15 (COG0200): CENSYa_0326 (ABK76962.1, 138 aa)
- RplP, Ribosomal protein L16/L10AE (COG0197): CENSYa_1135 (ABK77763.1, 170 aa)
- RplR, Ribosomal protein L18 (COG0256): CENSYa_0329 (ABK76965.1, 159 aa)
- RplV, Ribosomal protein L22 (COG0091): CENSYa_0862 (ABK77495.1, 152 aa)
- RplW, Ribosomal protein L23 (COG0089): CENSYa_0860 (ABK77493.1, 80 aa)
- RpmC, Ribosomal protein L29 (COG0255): CENSYa_0864 (ABK77497.1, 66 aa)
- RpmD, Ribosomal protein L30/L7E (COG1841): CENSYa_0327 (ABK76963.1, 155 aa)
Not found in this genome: RplI (COG0359), RplL (COG0222), RplQ (COG0203), RplS (COG0335), RplT (COG0292), RplU (COG0261), RplX (COG0198), RplY (COG1825), RpmA (COG0211), RpmB (COG0227), RpmE (COG0254), RpmF (COG0333), RpmG (COG0267), RpmH (COG0230), RpmI (COG0291), RpmJ (COG0257)
